Sphingolipid metabolism - Debaryomyces hansenii
KEGG pathway dha00600
Organism: Debaryomyces hansenii (Eukaryotes > Fungi > Ascomycetes > Pichiomycetes)
Projected from a reference pathway through KEGG orthologs, so not all of it need apply to this organism.
Class: Metabolism > Lipid metabolism

Ceramide biosynthesis (module M00094, complete in this genome):
1) Palmitoyl-CoA + L-Serine => 3-Dehydrosphinganine. Palmitoyl-CoA + L-Serine <=> 3-Dehydrosphinganine + CoA + CO2 (R01281, EC 2.3.1.50). Catalysed by serine palmitoyltransferase: DEHA2E02134g, DEHA2F24926g.
2) 3-Dehydrosphinganine => Sphinganine. Sphinganine + NADP+ <=> 3-Dehydrosphinganine + NADPH + H+ (R02978, EC 1.1.1.102). Catalysed by 3-dehydrosphinganine reductase: DEHA2E04576g.
3) Sphinganine => Dihydroceramide. Acyl-CoA + Sphinganine <=> CoA + Dihydroceramide (R06517, EC 2.3.1.297). Catalysed by very-long-chain ceramide synthase: DEHA2A09856g, DEHA2E19954g.
4) Dihydroceramide => N-Acylsphingosine. Dihydroceramide + 2 Ferrocytochrome b5 + Oxygen + 2 H+ <=> N-Acylsphingosine + 2 Ferricytochrome b5 + 2 H2O (R06519, EC 1.14.19.17). Catalysed by sphingolipid 4-desaturase/C4-monooxygenase: DEHA2G12232g.

Sphingosine degradation (module M00100, complete in this genome):
1) Sphingosine => Sphingosine 1-phosphate. Sphingosine + ATP <=> Sphingosine 1-phosphate + ADP (R01926, EC 2.7.1.91). Catalysed by sphingosine kinase: DEHA2B11088g.
2) Sphingosine 1-phosphate => Ethanolamine phosphate. Sphingosine 1-phosphate <=> Ethanolamine phosphate + Hexadecenal (R06516, EC 4.1.2.27). Catalysed by sphinganine-1-phosphate aldolase: DEHA2D16192g.

Further reactions:
* N-Acylsphingosine => Glucosylceramide. UDP-glucose + N-Acylsphingosine <=> UDP + Glucosylceramide (R01497, EC 2.4.1.80). Catalysed by ceramide glucosyltransferase: DEHA2D18018g.
* Dihydroceramide => Sphinganine. Dihydroceramide + H2O <=> Fatty acid + Sphinganine (R06518, EC 3.5.1.23). Catalysed by dihydroceramidase: DEHA2B15796g.
* Sphinganine => Sphinganine 1-phosphate. ATP + Sphinganine <=> ADP + Sphinganine 1-phosphate (R02976, EC 2.7.1.91). Catalysed by sphingosine kinase: DEHA2B11088g.
* Sphinganine 1-phosphate => Ethanolamine phosphate. Sphinganine 1-phosphate <=> Ethanolamine phosphate + Hexadecanal (R02464, EC 4.1.2.27). Catalysed by sphinganine-1-phosphate aldolase: DEHA2D16192g.
* Sphinganine 1-phosphate => Sphinganine. Sphinganine 1-phosphate + H2O <=> Sphinganine + Orthophosphate (R06520, EC 3.1.3.4, 3.1.3.-). Catalysed by dihydrosphingosine 1-phosphate phosphatase: DEHA2D15158g.
* Sphinganine => Phytosphingosine. Sphinganine + 2 Ferrocytochrome b5 + Oxygen + 2 H+ <=> Phytosphingosine + 2 Ferricytochrome b5 + H2O (R06525, EC 1.14.18.5). Catalysed by sphinganine C4-monooxygenase: DEHA2E06996g.
* Phytosphingosine => Phytoceramide. C26-CoA + Phytosphingosine <=> CoA + Phytoceramide (R06527, EC 2.3.1.297). Catalysed by very-long-chain ceramide synthase: DEHA2A09856g, DEHA2E19954g.
* Dihydroceramide => Phytoceramide. Dihydroceramide + 2 Ferrocytochrome b5 + Oxygen + 2 H+ <=> Phytoceramide + 2 Ferricytochrome b5 + H2O (R06526, EC 1.14.18.5). Catalysed by sphinganine C4-monooxygenase: DEHA2E06996g.
* Sphingomyelin => N-Acylsphingosine. Sphingomyelin + H2O <=> N-Acylsphingosine + Choline phosphate (R02541, EC 3.1.4.12). Catalysed by sphingomyelin phosphodiesterase 2: DEHA2E20284g.
* Digalactosylceramide => Galactosylceramide. Digalactosylceramide + H2O <=> Galactosylceramide + D-Galactose (R04019, EC 3.2.1.22). Catalysed by alpha-galactosidase: DEHA2F26840g.
* Lactosylceramide => Glucosylceramide. Lactosylceramide + H2O <=> Glucosylceramide + D-Galactose (R03355, EC 3.2.1.23). Catalysed by beta-galactosidase: DEHA2G24860g.
* Gangliotriaosylceramide-II3 sulfate => Lactosylceramide sulfate. Gangliotriaosylceramide-II3 sulfate + H2O <=> Lactosylceramide sulfate + N-Acetyl-D-galactosamine (R12963, EC 3.2.1.52). Catalysed by hexosaminidase: DEHA2F18920g.
* Globoside => alpha-D-Galactosyl-(1->4)-beta-D-galactosyl-(1->4)-beta-D-glucosyl-(1<->1)-ceramide. alpha-D-Galactosyl-(1->4)-beta-D-galactosyl-(1->4)-beta-D-glucosyl-(1<->1)-ceramide + N-Acetyl-D-galactosamine <=> Globoside + H2O (R04184, EC 3.2.1.52). Catalysed by hexosaminidase: DEHA2F18920g.
* alpha-D-Galactosyl-(1->4)-beta-D-galactosyl-(1->4)-beta-D-glucosyl-(1<->1)-ceramide => Lactosylceramide. alpha-D-Galactosyl-(1->4)-beta-D-galactosyl-(1->4)-beta-D-glucosyl-(1<->1)-ceramide + H2O <=> D-Galactose + Lactosylceramide (R03618, EC 3.2.1.22). Catalysed by alpha-galactosidase: DEHA2F26840g.
* N-Acetyl-D-galactosaminyl-(N-acetylneuraminyl)-D-galactosyl-D-glucosylceramide => GM3. N-Acetyl-D-galactosaminyl-(N-acetylneuraminyl)-D-galactosyl-D-glucosylceramide + H2O <=> GM3 + N-Acetyl-D-galactosamine (R04586, EC 3.2.1.52). Catalysed by hexosaminidase: DEHA2F18920g.
* GA2 => Lactosylceramide. GA2 + H2O <=> Lactosylceramide + N-Acetyl-D-galactosamine (R03492, EC 3.2.1.52). Catalysed by hexosaminidase: DEHA2F18920g.

Modules complete in this genome:
* Sphingosine degradation (M00100)
* Ceramide biosynthesis (M00094)
